Exchange and demand reactions in Patulibacter minatonensis DSM 18081
Subsystem of EMBL GEMs Patulibacter minatonensis DSM 18081, a genome-scale metabolic model of Patulibacter minatonensis DSM 18081. It holds 161 reactions.

Boundary reactions, extracellular space, both ways: D-Glucose; H2O; H+; 2-Phosphoglycolate; L-Leucine; L-alanine-D-glutamate-meso-2,6-diaminoheptanedioate; L-Alanine; Chloride; Dextrin; L-Arabinose; L Arabinitol; 4-Aminobutanoate; Acetoacetate; Acetaldehyde; Acetate; Choline; Phosphate; Inosine; Ammonium; Adenine; Acetamide; L-Malate; L-Asparagine; D-Alanine; L-Threonine; L-Arginine; AMP; Cys-Gly; Maltose; Amylose (n=300 repeat units, alpha-1,4-glc); N-Acetyl-D-glucosamine(anhydrous)N-Acetylmuramic acid; D Arabinose; Fe3+; L-Lysine; Ornithine; L-Aspartate; Arsenite; Arsenate; Potassium; L-Proline; Methanol; Butanol; Butanesulfonate; Butanesulfonate; Butyrate (n-C4:0); Benzyl alcohol; Benzoate; Calcium; 1,5-Diaminopentane; Citrate; Magnesium; Mn2+; Co2+; Zinc; Succinate; Formate; Oxalate; CMP; CO2; Cu2+; O2; L-Glutamate; Cytidine; Diacetyl; Deoxyadenosine; DAMP; Decanoate (n-C10:0); DCMP; Deoxycytidine; Dodecanoate (n-C12:0); DGMP; Deoxyguanosine; D-Lactate; DTMP; D-Galacturonate; Octadecanoate (n-C18:0); Octadecenoate (n-C18:1); Ethanolamine; Ethanesulfonate; Ethanesulfonate; Ethanol; H2; Fe2+; Enterochelin; D-Fructose; Fumarate; D-Galactose; Reduced glutathione; D Gluconate; D-Glucuronate; D-Glyceraldehyde; Glycine betaine; Glycogen (n=1500 repeat units) (glc alpha 1,4/6 glc); Glycerol; GMP; Guanine; Hydrogen sulfide; 3-hydroxycinnamic acid; Hexanesulfonate; L-Histidine; 4-Hydroxyphenylacetate; 3-(3-hydroxy-phenyl)propionate; Hypoxanthine; Taurine; L-Isoleucine; IMP; Isethionic acid; Isethionate; Lactose; D-Malate; Maltoheptaose; Maltotetraose; Mannotetraose; Two linked disacharide pentapeptide murein units (uncrosslinked, middle of chain); Two disacharide linked murein units, pentapeptide crosslinked tetrapeptide (A2pm->D-ala) (middle of chain); Three disacharide linked murein units (pentapeptide crosslinked tetrapeptide (A2pm->D-ala) tetrapeptide corsslinked tetrapeptide (A2pm->D-ala)) (middle of chain); Two disacharide linked murein units, tetrapeptide corsslinked tetrapeptide (A2pm->D-ala) (middle of chain); Three disacharide linked murein units (tetrapeptide crosslinked tetrapeptide (A2pm->D-ala) & tetrapeptide corsslinked tetrapeptide (A2pm->D-ala)) (middle of chain); Two linked disacharide pentapeptide and tetrapeptide murein units (uncrosslinked, middle of chain); Two linked disacharide tetrapeptide murein units (uncrosslinked, middle of chain); Two linked disacharide tetrapeptide and tripeptide murein units (uncrosslinked, middle of chain); Two linked disacharide pentapeptide and tripeptide murein units (uncrosslinked, middle of chain); Melibiose; Methanesulfonate; Nitrite; UMP; Nitrate; Nitric oxide; Oxaloacetate; Undecaprenyl diphosphate galactose-rhamnose-mannose-abequose-acetyl; Octanoate (n-C8:0); Orotate; Phthiocerol dimycocerosate A (Mtb); Propionate (n-C3:0); L-Prolinylglycine; Putrescine; Pyridoxine; Pyruvate; Sulfate; L-Valine; Spermidine; Urea; D-Ribose; L-Rhamnose; Salmochelin-S4; D-Sorbitol; Sucrose; Sulfoacetate; Sulfoacetate; L-tartrate.
Boundary reactions, extracellular space, both ways: Thiamin; Thymidine; Toluene; Trehalose; Thiosulfate; Uracil; Xanthine; Xanthosine 5'-phosphate; Xanthosine.
Boundary reactions, cytosol, leaves the system: 4-Hydroxy-benzyl alcohol; Siroheme.